methylerythritol phosphate pathway II

Organism: Brassica oleracea var. oleracea
Source: Boleracea_oleraceaCyc enzyme list, placed on PMN pathways by enzyme name (computationally predicted pathway/genome database)

Identifier: PWY-7560
Synonyms: nonmevalonate isopentenyl diphosphate biosynthesis; methylerythritol phosphate degradation; MEP degradation; deoxyxylulose phosphate pathway; DOXP pathway; Rohmer pathway; isopentenyl diphosphate biosynthesis -- mevalonate-independent; nonmevalonate isoprenoid pathway; MEP pathway
Pathway class: Methylerythritol Phosphate Pathways
Linked pathways: pyruvate -> Glycolysis; D-glyceraldehyde 3-phosphate -> Glycolysis; 3-methylbut-3-en-1-yl diphosphate -> geranyl diphosphate biosynthesis -> Polyprenyl Biosynthesis
Evidence in the reference record: computational

Summary (from the reference record of this pathway):
General Background The biosynthesis of isopentenyl diphosphate (IPP) can occur via two distinct routes: the mevalonate pathway I (MVA pathway) and the methylerythritol phosphate pathway I (MEP pathway, this pathway) [PMID 11078528]. In the former, IPP is synthesized from the condensation of three acetyl-CoA molecules; in the MEP pathway IPP is synthesized via the condensation of pyruvate and D-glyceraldehyde 3-phosphate. For many years, the MVA pathway was considered to be the sole source of IPP in all living organisms. However, several inconsistencies led to the discovery of the MEP pathway in bacteria and plants. In plants the MVA pathway is located in the cytosol whilst the MEP pathway is found in plastids. The MEP pathway is present in most eubacteria, unicellular green algae, the chloroplasts of phototrophic organisms and some unicellular eukaryotes related to photosynthetic phyla, such as the Plasmodium parasites [PMID 15473867]. About This Pathway Isopentenyl diphosphate (IPP) and its isomer dimethylallyl diphosphate (DMAPP) are the fundamental units in isoprenoid biosynthesis. Both are produced from D-glyceraldehyde 3-phosphate and pyruvate via this pathway. D-glyceraldehyde-3-phosphate and pyruvate are initially combined to yield 1-deoxy-D-xylulose 5-phosphate (DOXP). DOXP is then rearranged and reduced to generate the pathway's namesake compound, 2-C-methyl-D-erythritol 4-phosphate (MEP). Interestingly, two rather different enzymes, that share no sequence homology, are able to catalyze this reaction - the DXR enzymes, and the DRL (DXR-like) enzymes [PMID 20660776]. In the third reaction MEP is converted into 4-(cytidine 5'-diphospho)-2-C-methyl-D-erythritol, which is subsequently phosphorylated at the 2 position hydroxy group, yielding 2-phospho-4-(cytidine 5'-diphospho)-2-C-methyl-D-erythritol. This product is then converted into 2-C-methyl-D-erythritol-2,4-cyclodiphosphate. Subsequently, it is reduced to generate 1-hydroxy-2-methyl-2-(E)-butenyl 4-diphosphate [PMID 12198182]. This diphosphate compound is converted by a single enzyme into a 5-6:1 ratio of IPP and DMAPP in the final step. In Escherichia coli this ratio is subsequently adjusted to 3:7 by isopentenyl diphosphate isomerase. IPP and DMAPP serve as the basic building blocks of polyisoprenoid biosynthesis. The difference between this pathway variant and the bacterial variant described in methylerythritol phosphate pathway I is the conversion of 1-hydroxy-2-methyl-2-(E)-butenyl 4-diphosphate to 2-C-methyl-D-erythritol-2,4-cyclodiphosphate. In this variant, that enzyme utilizes ferredoxin as the electron donor (EC 1.17.7.1, (E)-4-hydroxy-3-methylbut-2-enyl-diphosphate synthase (ferredoxin)), while in the other variant the enzyme utilizes flavodoxin (EC-1.17.7.b). This pathway, which is not present in humans, is involved in production of phosphate-containing antigens recognized by γ-δ T lymphocytes [PMID 11675382].

Steps:
1. H+ + pyruvate + D-glyceraldehyde 3-phosphate => 1-deoxy-D-xylulose 5-phosphate + CO2 (EC 2.2.1.7; DXS-RXN)
   enzyme: 1-deoxy-D-xylulose-5-phosphate synthase, encoded by Bo1g056630, Bo7g103850, Bo9g171330, Bo3g078640
2. 1-deoxy-D-xylulose 5-phosphate + NADPH + H+ => 2-C-methyl-D-erythritol 4-phosphate + NADP+ (EC 1.1.1.267; DXPREDISOM-RXN)
   enzyme: 1-deoxy-D-xylulose 5-phosphate reductoisomerase, encoded by Bo3g107120, Bo9g015200
3. H+ + 2-C-methyl-D-erythritol 4-phosphate + CTP => 4-(cytidine 5'-diphospho)-2-C-methyl-D-erythritol + diphosphate (EC 2.7.7.60; 2.7.7.60-RXN)
   enzyme: 2-C-methyl-D-erythritol 4-phosphate cytidylyltransferase, encoded by Bo2g136340
4. 4-(cytidine 5'-diphospho)-2-C-methyl-D-erythritol + ATP => H+ + 2-phospho-4-(cytidine 5'-diphospho)-2-C-methyl-D-erythritol + ADP (EC 2.7.1.148; 2.7.1.148-RXN)
   enzyme: 4-(cytidine 5'-diphospho)-2-C-methyl-D-erythritol kinase, encoded by Bo4g076910
5. 2-phospho-4-(cytidine 5'-diphospho)-2-C-methyl-D-erythritol => 2-C-methyl-D-erythritol-2,4-cyclodiphosphate + CMP (EC 4.6.1.12; RXN0-302)
   enzyme: 2-C-methyl-D-erythritol 2,4-cyclodiphosphate synthase, encoded by Bo4g096910, Bo9g030600, Bo9g033940
6. 2-C-methyl-D-erythritol-2,4-cyclodiphosphate + 2 reduced ferredoxin [iron-sulfur] cluster + H+ => (E)-4-hydroxy-3-methylbut-2-en-1-yl diphosphate + 2 oxidized ferredoxin [iron-sulfur] cluster + H2O (EC 1.17.7.1; RXN0-882)
   enzyme: 4-hydroxy-3-methylbut-2-en-1-yl diphosphate synthase, encoded by Bo9g144760, Bo9g144770
7. (E)-4-hydroxy-3-methylbut-2-en-1-yl diphosphate + 2 reduced ferredoxin [iron-sulfur] cluster + 2 H+ => 3-methylbut-3-en-1-yl diphosphate + 2 oxidized ferredoxin [iron-sulfur] cluster + H2O (EC 1.17.7.4; ISPH2-RXN)
   enzyme: isopentenyl-diphosphate:NAD(P)+ oxidoreductase, encoded by Bo1g007380, Bo3g168940
8. 3-methylbut-3-en-1-yl diphosphate <=> prenyl diphosphate (EC 5.3.3.2; IPPISOM-RXN)
   enzyme: isopentenyl-diphosphate Delta-isomerase, encoded by Bo6g080820, Bo3g055830, Bo3g012030, Bo1g155140, Bo6g124070, Bo2g075270, Bo5g151500
9. (E)-4-hydroxy-3-methylbut-2-en-1-yl diphosphate + 2 reduced ferredoxin [iron-sulfur] cluster + 2 H+ => prenyl diphosphate + 2 oxidized ferredoxin [iron-sulfur] cluster + H2O (EC 1.17.7.4; RXN0-884)
   enzyme: dimethylallyl-diphosphate:NAD(P)+ oxidoreductase, encoded by Bo1g007380, Bo3g168940
   follows step 6

Genes (22): Bo1g056630, Bo7g103850, Bo9g171330, Bo3g078640, Bo3g107120, Bo9g015200, Bo2g136340, Bo4g076910, Bo4g096910, Bo9g030600, Bo9g033940, Bo9g144760, Bo9g144770, Bo1g007380, Bo3g168940, Bo6g080820, Bo3g055830, Bo3g012030, Bo1g155140, Bo6g124070, Bo2g075270, Bo5g151500
